Tetrahydrofolate interconversion in Micromonospora craniellae

Class: One-carbon metabolism. Proteins placed by automatic annotation (unreviewed entries).

Member: glycine hydroxymethyltransferase (EC 2.1.2.1). Genes: glyA (D0Q02_23855, A0A372FUF0), glyA (D0Q02_12105, A0A372G0E7), glyA (D0Q02_00625, A0A372G4T1)
  (6R)-5,10-methylene-5,6,7,8-tetrahydrofolate + glycine + H2O = (6S)-5,6,7,8-tetrahydrofolate + L-serine [RHEA:15481]
Member: methylenetetrahydrofolate reductase (NADH) (EC 1.5.1.54); methylenetetrahydrofolate reductase [NAD(P)H] (EC 1.5.1.20). Genes: metF (D0Q02_14240, A0A372FZ58)
  (6S)-5-methyl-5,6,7,8-tetrahydrofolate + NAD(+) = (6R)-5,10-methylene-5,6,7,8-tetrahydrofolate + NADH + H(+) [RHEA:19821]
Member: methylenetetrahydrofolate dehydrogenase (NADP(+)) (EC 1.5.1.5); methenyltetrahydrofolate cyclohydrolase (EC 3.5.4.9). Genes: folD (D0Q02_01605, A0A372G611)
  (6R)-5,10-methylene-5,6,7,8-tetrahydrofolate + NADP(+) = (6R)-5,10-methenyltetrahydrofolate + NADPH [RHEA:22812]
  (6R)-5,10-methenyltetrahydrofolate + H2O = (6R)-10-formyltetrahydrofolate + H(+) [RHEA:23700]
